IMP biosynthesis via de novo pathway in Ceyx cyanopectus

Class: Purine metabolism. Proteins placed by automatic annotation (unreviewed entries).

Sub-pathway: 5-amino-1-(5-phospho-D-ribosyl)imidazole-4-carboxamide from 5-amino-1-(5-phospho-D-ribosyl)imidazole-4-carboxylate
Step 2 of 2: adenylosuccinate lyase (EC 4.3.2.2). Genes: Adsl (CEYCYA_R04622, A0A7L4N5W9)
  N(6)-(1,2-dicarboxyethyl)-AMP = fumarate + AMP [RHEA:16853]
  (2S)-2-[5-amino-1-(5-phospho-beta-D-ribosyl)imidazole-4-carboxamido]succinate = 5-amino-1-(5-phospho-beta-D-ribosyl)imidazole-4-carboxamide + fumarate [RHEA:23920]

Sub-pathway: IMP from 5-formamido-1-(5-phospho-D-ribosyl)imidazole-4-carboxamide
Step 1 of 1: IMP cyclohydrolase (EC 3.5.4.10); phosphoribosylaminoimidazolecarboxamide formyltransferase (EC 2.1.2.3). Genes: Atic (CEYCYA_R00349, A0A7L4NR61)
  IMP + H2O = 5-formamido-1-(5-phospho-D-ribosyl)imidazole-4-carboxamide [RHEA:18445]
  (6R)-10-formyltetrahydrofolate + 5-amino-1-(5-phospho-beta-D-ribosyl)imidazole-4-carboxamide = 5-formamido-1-(5-phospho-D-ribosyl)imidazole-4-carboxamide + (6S)-5,6,7,8-tetrahydrofolate [RHEA:22192]
  10-formyldihydrofolate + 5-amino-1-(5-phospho-beta-D-ribosyl)imidazole-4-carboxamide = 5-formamido-1-(5-phospho-D-ribosyl)imidazole-4-carboxamide + 7,8-dihydrofolate [RHEA:59144]

Sub-pathway: N(1)-(5-phospho-D-ribosyl)glycinamide from 5-phospho-alpha-D-ribose 1-diphosphate
Step 1 of 2: amidophosphoribosyltransferase (EC 2.4.2.14). Genes: Ppat (CEYCYA_R07506, A0A7L4NGV9)
  5-phospho-beta-D-ribosylamine + L-glutamate + diphosphate = 5-phospho-alpha-D-ribose 1-diphosphate + L-glutamine + H2O [RHEA:14905]

Not placed at a step:
Other members. Genes: Airc_0 (CEYCYA_R07833, A0A7L4N947), Airc_1 (CEYCYA_R02672, A0A7L4NDQ2)
